L-asparagine biosynthesis in Fregata magnificens

Class: Amino-acid biosynthesis. Proteins placed by automatic annotation (unreviewed entries).

Sub-pathway: L-asparagine from L-aspartate (L-Gln route)
Step 1 of 1: asparagine synthase (glutamine-hydrolyzing) (EC 6.3.5.4). Genes: Asns (FREMAG_R08295, A0A850VQF4)
  L-aspartate + L-glutamine + ATP + H2O = L-asparagine + L-glutamate + AMP + diphosphate + H(+) [RHEA:12228]
